Target: RNF25
Organism: Homo sapiens
Evidence: text mining, prediction, high-throughput screens or automatic expansion of pathway diagrams; not curated as such by hand
Identifier: Q96BH1
Protein name: E3 ubiquitin-protein ligase RNF25

Text-mined or predicted regulation:
E2F4 (Transcription factor E2F4) regulates transcription of RNF25 [ARACNe-GTEx, HTRIdb, PAZAR, DoRothEA confidence D; PMID 17531812]
Transcription factors without a cited paper, each regulates transcription of RNF25: ETS1 [JASPAR, PAZAR, DoRothEA confidence C]; TFAP2C [PAZAR, DoRothEA confidence D]